# Peaxi162Scf00089g00154 targets (part 1 of 2)

Organism: Petunia axillaris
Source: PlantRegMap
Method: promoter scan with the factor's binding motif, no further support

Genes with the motif in their promoter (2484):
Peaxi162Scf00000g00507, Peaxi162Scf00000g00601, Peaxi162Scf00000g00723, Peaxi162Scf00000g01611, Peaxi162Scf00000g02515, Peaxi162Scf00000g02517, Peaxi162Scf00001g00026, Peaxi162Scf00001g00123, Peaxi162Scf00001g00212, Peaxi162Scf00001g00252, Peaxi162Scf00001g00263, Peaxi162Scf00001g00283, Peaxi162Scf00001g00369, Peaxi162Scf00001g00402, Peaxi162Scf00001g00412, Peaxi162Scf00001g00523, Peaxi162Scf00001g00525, Peaxi162Scf00001g00582, Peaxi162Scf00001g00606, Peaxi162Scf00001g10217, Peaxi162Scf00001g34002, Peaxi162Scf00001t00491, Peaxi162Scf00002g00093, Peaxi162Scf00002g00156, Peaxi162Scf00002g00511,
Peaxi162Scf00002g00534, Peaxi162Scf00002g00717, Peaxi162Scf00002g02715, Peaxi162Scf00002g02826, Peaxi162Scf00002g03810, Peaxi162Scf00003g00013, Peaxi162Scf00003g00088, Peaxi162Scf00003g00096, Peaxi162Scf00003g00149, Peaxi162Scf00003g00306, Peaxi162Scf00003g00313, Peaxi162Scf00003g00374, Peaxi162Scf00003g00415, Peaxi162Scf00003g00429, Peaxi162Scf00003g00813, Peaxi162Scf00003g01014, Peaxi162Scf00003g01343, Peaxi162Scf00003g01811, Peaxi162Scf00003g02026, Peaxi162Scf00003g02043, Peaxi162Scf00003g02427, Peaxi162Scf00003g02445, Peaxi162Scf00003g02544, Peaxi162Scf00003g03027, Peaxi162Scf00003g03239,
Peaxi162Scf00003g03428, Peaxi162Scf00003g03547, Peaxi162Scf00003g03942, Peaxi162Scf00003g04130, Peaxi162Scf00003g04832, Peaxi162Scf00003g05235, Peaxi162Scf00003g05316, Peaxi162Scf00003g05358, Peaxi162Scf00003g05369, Peaxi162Scf00003g05391, Peaxi162Scf00004g00092, Peaxi162Scf00004g00110, Peaxi162Scf00004g00237, Peaxi162Scf00004g00318, Peaxi162Scf00004g00357, Peaxi162Scf00004g01917, Peaxi162Scf00004g02316, Peaxi162Scf00004g02527, Peaxi162Scf00004g02916, Peaxi162Scf00004g03211, Peaxi162Scf00004g03812, Peaxi162Scf00004g04520, Peaxi162Scf00004g10118, Peaxi162Scf00005g00229, Peaxi162Scf00005g00443,
Peaxi162Scf00005g01610, Peaxi162Scf00005g04713, Peaxi162Scf00005g05112, Peaxi162Scf00005g05117, Peaxi162Scf00006g00211, Peaxi162Scf00006g00249, Peaxi162Scf00006g00507, Peaxi162Scf00006g00525, Peaxi162Scf00006g01510, Peaxi162Scf00007g00023, Peaxi162Scf00007g00033, Peaxi162Scf00007g00072, Peaxi162Scf00007g00182, Peaxi162Scf00007g00223, Peaxi162Scf00007g00287, Peaxi162Scf00007g00429, Peaxi162Scf00007g00811, Peaxi162Scf00007g00831, Peaxi162Scf00007g02826, Peaxi162Scf00007g02858, Peaxi162Scf00008g00386, Peaxi162Scf00008g00438, Peaxi162Scf00008g00472, Peaxi162Scf00008g00486, Peaxi162Scf00008g01621,
Peaxi162Scf00008g03911, Peaxi162Scf00008g04616, Peaxi162Scf00009g00082, Peaxi162Scf00009g00195, Peaxi162Scf00009g00219, Peaxi162Scf00009g00521, Peaxi162Scf00009g00812, Peaxi162Scf00009g01535, Peaxi162Scf00009g01816, Peaxi162Scf00009g02317, Peaxi162Scf00009g02527, Peaxi162Scf00010g00306, Peaxi162Scf00010g00344, Peaxi162Scf00010g00351, Peaxi162Scf00010g00373, Peaxi162Scf00010g00374, Peaxi162Scf00010g00517, Peaxi162Scf00011g00029, Peaxi162Scf00011g00138, Peaxi162Scf00011g00188, Peaxi162Scf00011g00216, Peaxi162Scf00011g00271, Peaxi162Scf00011g00292, Peaxi162Scf00011g00359, Peaxi162Scf00011g00534,
Peaxi162Scf00011g00627, Peaxi162Scf00011g00636, Peaxi162Scf00011g00742, Peaxi162Scf00011g00941, Peaxi162Scf00011g01125, Peaxi162Scf00011g01619, Peaxi162Scf00011g01628, Peaxi162Scf00011g01642, Peaxi162Scf00011g01832, Peaxi162Scf00011g01843, Peaxi162Scf00011g01920, Peaxi162Scf00012g00206, Peaxi162Scf00012g00336, Peaxi162Scf00012g01814, Peaxi162Scf00012g01921, Peaxi162Scf00012g01926, Peaxi162Scf00013g00004, Peaxi162Scf00013g00007, Peaxi162Scf00013g00037, Peaxi162Scf00013g00075, Peaxi162Scf00013g00084, Peaxi162Scf00013g00098, Peaxi162Scf00013g00132, Peaxi162Scf00013g00140, Peaxi162Scf00013g00232,
Peaxi162Scf00013g00253, Peaxi162Scf00013g00627, Peaxi162Scf00013g00737, Peaxi162Scf00013g01114, Peaxi162Scf00013g01122, Peaxi162Scf00014g00062, Peaxi162Scf00014g00091, Peaxi162Scf00014g00294, Peaxi162Scf00014g01316, Peaxi162Scf00014g01317, Peaxi162Scf00014g01318, Peaxi162Scf00014g01720, Peaxi162Scf00014g01917, Peaxi162Scf00015g00043, Peaxi162Scf00015g00058, Peaxi162Scf00015g00135, Peaxi162Scf00015g00145, Peaxi162Scf00015g00226, Peaxi162Scf00015g00268, Peaxi162Scf00015g00456, Peaxi162Scf00015g00521, Peaxi162Scf00015g00638, Peaxi162Scf00015g00639, Peaxi162Scf00015g00942, Peaxi162Scf00015g01910,
Peaxi162Scf00015g02216, Peaxi162Scf00015g02410, Peaxi162Scf00015g02711, Peaxi162Scf00015g02810, Peaxi162Scf00016g00034, Peaxi162Scf00016g00114, Peaxi162Scf00016g00136, Peaxi162Scf00016g00142, Peaxi162Scf00016g00211, Peaxi162Scf00016g00244, Peaxi162Scf00016g00435, Peaxi162Scf00016g00732, Peaxi162Scf00016g00829, Peaxi162Scf00016g00832, Peaxi162Scf00016g01956, Peaxi162Scf00016g02127, Peaxi162Scf00016g02334, Peaxi162Scf00016g02336, Peaxi162Scf00016g02527, Peaxi162Scf00016g02737, Peaxi162Scf00016g02810, Peaxi162Scf00016g03019, Peaxi162Scf00016g03328, Peaxi162Scf00016g03341, Peaxi162Scf00016g03349,
Peaxi162Scf00016g03437, Peaxi162Scf00016g03456, Peaxi162Scf00016g03459, Peaxi162Scf00016g03464, Peaxi162Scf00016g10154, Peaxi162Scf00017g00097, Peaxi162Scf00017g00219, Peaxi162Scf00017g00227, Peaxi162Scf00017g00315, Peaxi162Scf00017g00318, Peaxi162Scf00017g00614, Peaxi162Scf00017g01518, Peaxi162Scf00017g01720, Peaxi162Scf00017g02019, Peaxi162Scf00017g02211, Peaxi162Scf00017g02219, Peaxi162Scf00017g02228, Peaxi162Scf00017g02331, Peaxi162Scf00017g02635, Peaxi162Scf00017g02717, Peaxi162Scf00017g02823, Peaxi162Scf00017g02835, Peaxi162Scf00017g02914, Peaxi162Scf00017g03129, Peaxi162Scf00017g03130,
Peaxi162Scf00017g03137, Peaxi162Scf00017g03139, Peaxi162Scf00019g00033, Peaxi162Scf00019g00037, Peaxi162Scf00019g00184, Peaxi162Scf00019g00231, Peaxi162Scf00019g01111, Peaxi162Scf00020g00152, Peaxi162Scf00020g00155, Peaxi162Scf00020g00184, Peaxi162Scf00020g00731, Peaxi162Scf00020g00814, Peaxi162Scf00020g01226, Peaxi162Scf00020g01516, Peaxi162Scf00020g01526, Peaxi162Scf00020g02131, Peaxi162Scf00020g02136, Peaxi162Scf00020t00171, Peaxi162Scf00021g00046, Peaxi162Scf00021g00108, Peaxi162Scf00021g00205, Peaxi162Scf00021g00238, Peaxi162Scf00021g00922, Peaxi162Scf00021g01017, Peaxi162Scf00021g01312,
Peaxi162Scf00021g01519, Peaxi162Scf00021g02316, Peaxi162Scf00021g02317, Peaxi162Scf00021t00191, Peaxi162Scf00022g00278, Peaxi162Scf00022t00121, Peaxi162Scf00023g00112, Peaxi162Scf00023g02310, Peaxi162Scf00023g02531, Peaxi162Scf00024g00041, Peaxi162Scf00024g00271, Peaxi162Scf00024g01711, Peaxi162Scf00024g02013, Peaxi162Scf00025g00138, Peaxi162Scf00025g00152, Peaxi162Scf00025g00153, Peaxi162Scf00025g00263, Peaxi162Scf00025g00342, Peaxi162Scf00025g01319, Peaxi162Scf00025g02322, Peaxi162Scf00025g02432, Peaxi162Scf00025g02821, Peaxi162Scf00025g02825, Peaxi162Scf00026g00055, Peaxi162Scf00026g00288,
Peaxi162Scf00026g02510, Peaxi162Scf00026g03113, Peaxi162Scf00027g00311, Peaxi162Scf00027g02110, Peaxi162Scf00027g02615, Peaxi162Scf00028g00194, Peaxi162Scf00028g00419, Peaxi162Scf00029g00007, Peaxi162Scf00029g00012, Peaxi162Scf00029g02413, Peaxi162Scf00029g02519, Peaxi162Scf00029g02523, Peaxi162Scf00029g03213, Peaxi162Scf00030g01017, Peaxi162Scf00030g01515, Peaxi162Scf00030g02111, Peaxi162Scf00031g00185, Peaxi162Scf00031g00822, Peaxi162Scf00031g01524, Peaxi162Scf00031g02716, Peaxi162Scf00032g00007, Peaxi162Scf00032g00152, Peaxi162Scf00032g00413, Peaxi162Scf00033g00121, Peaxi162Scf00033g00218,
Peaxi162Scf00033g01514, Peaxi162Scf00033g01611, Peaxi162Scf00033g01917, Peaxi162Scf00033g02822, Peaxi162Scf00034g00147, Peaxi162Scf00034g01413, Peaxi162Scf00034g02725, Peaxi162Scf00035g00031, Peaxi162Scf00035g00292, Peaxi162Scf00035g02716, Peaxi162Scf00036g00035, Peaxi162Scf00036g00125, Peaxi162Scf00036g00133, Peaxi162Scf00036g00710, Peaxi162Scf00036g01621, Peaxi162Scf00036g01918, Peaxi162Scf00036g02124, Peaxi162Scf00037g00134, Peaxi162Scf00037g00237, Peaxi162Scf00037g00330, Peaxi162Scf00037g00924, Peaxi162Scf00037g00925, Peaxi162Scf00037g01028, Peaxi162Scf00037g01320, Peaxi162Scf00037g01326,
Peaxi162Scf00038g00014, Peaxi162Scf00038g00063, Peaxi162Scf00038g00154, Peaxi162Scf00038g00203, Peaxi162Scf00038g00222, Peaxi162Scf00038g00247, Peaxi162Scf00038g00265, Peaxi162Scf00038g00519, Peaxi162Scf00038g00722, Peaxi162Scf00038g00918, Peaxi162Scf00038g01028, Peaxi162Scf00038g01034, Peaxi162Scf00038g01142, Peaxi162Scf00038g01145, Peaxi162Scf00038g01151, Peaxi162Scf00038g01242, Peaxi162Scf00038g01322, Peaxi162Scf00038g01525, Peaxi162Scf00038g01624, Peaxi162Scf00038g01742, Peaxi162Scf00038g01829, Peaxi162Scf00038g02335, Peaxi162Scf00038g02343, Peaxi162Scf00038g02414, Peaxi162Scf00038g02535,
Peaxi162Scf00038g02644, Peaxi162Scf00039g00141, Peaxi162Scf00039g00218, Peaxi162Scf00039g00429, Peaxi162Scf00040g00004, Peaxi162Scf00040g00214, Peaxi162Scf00040g00315, Peaxi162Scf00040g00323, Peaxi162Scf00041g00229, Peaxi162Scf00041g00319, Peaxi162Scf00041g00434, Peaxi162Scf00041g01015, Peaxi162Scf00041g01424, Peaxi162Scf00041g01737, Peaxi162Scf00042g00096, Peaxi162Scf00042g00183, Peaxi162Scf00043g00216, Peaxi162Scf00043g00284, Peaxi162Scf00044g01217, Peaxi162Scf00045g00024, Peaxi162Scf00045g00131, Peaxi162Scf00045g00139, Peaxi162Scf00045g00165, Peaxi162Scf00045g00177, Peaxi162Scf00045g00192,
Peaxi162Scf00045g00328, Peaxi162Scf00045g00639, Peaxi162Scf00045g00729, Peaxi162Scf00045g01023, Peaxi162Scf00045g01323, Peaxi162Scf00045g01446, Peaxi162Scf00045g01447, Peaxi162Scf00045g01530, Peaxi162Scf00045g01642, Peaxi162Scf00045g01932, Peaxi162Scf00045g02114, Peaxi162Scf00045g02430, Peaxi162Scf00046g00819, Peaxi162Scf00047g00009, Peaxi162Scf00047g00165, Peaxi162Scf00047g00221, Peaxi162Scf00047g00228, Peaxi162Scf00047g00229, Peaxi162Scf00047g00334, Peaxi162Scf00047g00342, Peaxi162Scf00047g00633, Peaxi162Scf00047g00729, Peaxi162Scf00047g01818, Peaxi162Scf00047g01929, Peaxi162Scf00047g02135,
Peaxi162Scf00047g02423, Peaxi162Scf00047g02426, Peaxi162Scf00048g00153, Peaxi162Scf00048g00166, Peaxi162Scf00048g00171, Peaxi162Scf00048g00184, Peaxi162Scf00048g01417, Peaxi162Scf00049g00077, Peaxi162Scf00049g00209, Peaxi162Scf00049g00231, Peaxi162Scf00049g02410, Peaxi162Scf00049g02514, Peaxi162Scf00049g02614, Peaxi162Scf00050g00131, Peaxi162Scf00050g00628, Peaxi162Scf00050g01612, Peaxi162Scf00050g02410, Peaxi162Scf00051g00055, Peaxi162Scf00051g00105, Peaxi162Scf00051g00721, Peaxi162Scf00052g00098, Peaxi162Scf00052g00332, Peaxi162Scf00052g01813, Peaxi162Scf00052g02011, Peaxi162Scf00053g00049,
Peaxi162Scf00053g00275, Peaxi162Scf00056g00012, Peaxi162Scf00056g00015, Peaxi162Scf00056g00102, Peaxi162Scf00056g00123, Peaxi162Scf00056g00316, Peaxi162Scf00057g00011, Peaxi162Scf00057g00084, Peaxi162Scf00057g00623, Peaxi162Scf00057g02231, Peaxi162Scf00057g10141, Peaxi162Scf00058g00268, Peaxi162Scf00059g00016, Peaxi162Scf00059g00919, Peaxi162Scf00060g00438, Peaxi162Scf00060g00511, Peaxi162Scf00060g02118, Peaxi162Scf00061g00093, Peaxi162Scf00061g00104, Peaxi162Scf00061g00228, Peaxi162Scf00061g00915, Peaxi162Scf00061g03010, Peaxi162Scf00062g00138, Peaxi162Scf00062g00201, Peaxi162Scf00062g00716,
Peaxi162Scf00062g00921, Peaxi162Scf00062g01024, Peaxi162Scf00062g02214, Peaxi162Scf00064g00017, Peaxi162Scf00064g00099, Peaxi162Scf00064g00130, Peaxi162Scf00064g00135, Peaxi162Scf00064g00534, Peaxi162Scf00064g01133, Peaxi162Scf00064g01822, Peaxi162Scf00064t00191, Peaxi162Scf00065g00002, Peaxi162Scf00065g00077, Peaxi162Scf00065g00099, Peaxi162Scf00065g00328, Peaxi162Scf00065g01031, Peaxi162Scf00065g01121, Peaxi162Scf00065g01518, Peaxi162Scf00065g01533, Peaxi162Scf00066g00115, Peaxi162Scf00066g00134, Peaxi162Scf00066g00164, Peaxi162Scf00066g00168, Peaxi162Scf00066g00427, Peaxi162Scf00066g00513,
Peaxi162Scf00066g00613, Peaxi162Scf00066g00717, Peaxi162Scf00066g01127, Peaxi162Scf00066g01134, Peaxi162Scf00066g01416, Peaxi162Scf00066g01518, Peaxi162Scf00066g01936, Peaxi162Scf00067g00252, Peaxi162Scf00067g01613, Peaxi162Scf00067g01813, Peaxi162Scf00068g01814, Peaxi162Scf00068g02117, Peaxi162Scf00068g02311, Peaxi162Scf00068g02513, Peaxi162Scf00069g00091, Peaxi162Scf00069g00117, Peaxi162Scf00069g00214, Peaxi162Scf00069g00320, Peaxi162Scf00069g01628, Peaxi162Scf00069g01837, Peaxi162Scf00069g02023, Peaxi162Scf00071g00015, Peaxi162Scf00071g00022, Peaxi162Scf00071g00077, Peaxi162Scf00071g00088,
Peaxi162Scf00071g00158, Peaxi162Scf00071g00258, Peaxi162Scf00071g00422, Peaxi162Scf00071g00429, Peaxi162Scf00071g00529, Peaxi162Scf00071g00635, Peaxi162Scf00071g00918, Peaxi162Scf00071g01115, Peaxi162Scf00071g01413, Peaxi162Scf00072g01014, Peaxi162Scf00072g01015, Peaxi162Scf00073g00013, Peaxi162Scf00073g00038, Peaxi162Scf00073g00133, Peaxi162Scf00073g01724, Peaxi162Scf00073g01730, Peaxi162Scf00073g01826, Peaxi162Scf00073g01928, Peaxi162Scf00073g02223, Peaxi162Scf00073t00011, Peaxi162Scf00074g00005, Peaxi162Scf00074g00026, Peaxi162Scf00074g00056, Peaxi162Scf00074g00092, Peaxi162Scf00074g00146,
Peaxi162Scf00074g00153, Peaxi162Scf00074g00363, Peaxi162Scf00074g00425, Peaxi162Scf00074g00543, Peaxi162Scf00074g00547, Peaxi162Scf00074g00624, Peaxi162Scf00074g00630, Peaxi162Scf00074g00636, Peaxi162Scf00074g00821, Peaxi162Scf00074g00932, Peaxi162Scf00074g01028, Peaxi162Scf00074g01524, Peaxi162Scf00074g01618, Peaxi162Scf00074g01735, Peaxi162Scf00074g01737, Peaxi162Scf00075g00009, Peaxi162Scf00075g00617, Peaxi162Scf00075g01235, Peaxi162Scf00075g01320, Peaxi162Scf00075g01549, Peaxi162Scf00075g01928, Peaxi162Scf00076g00824, Peaxi162Scf00076g00915, Peaxi162Scf00076g00929, Peaxi162Scf00076g01048,
Peaxi162Scf00077g00125, Peaxi162Scf00078g00422, Peaxi162Scf00078g00733, Peaxi162Scf00078g01013, Peaxi162Scf00079g00194, Peaxi162Scf00079g01814, Peaxi162Scf00080g00117, Peaxi162Scf00080g01212, Peaxi162Scf00081g00089, Peaxi162Scf00081g00189, Peaxi162Scf00081g00618, Peaxi162Scf00081g00716, Peaxi162Scf00081g02111, Peaxi162Scf00082g00021, Peaxi162Scf00082g01211, Peaxi162Scf00083g00619, Peaxi162Scf00083g00621, Peaxi162Scf00083g01924, Peaxi162Scf00083g01926, Peaxi162Scf00084g00168, Peaxi162Scf00084g00314, Peaxi162Scf00084g00915, Peaxi162Scf00084g01017, Peaxi162Scf00085g00045, Peaxi162Scf00085g01319,
Peaxi162Scf00086g00096, Peaxi162Scf00086g00125, Peaxi162Scf00086g00432, Peaxi162Scf00086g00919, Peaxi162Scf00086g01511, Peaxi162Scf00087g00012, Peaxi162Scf00087g00128, Peaxi162Scf00087g00314, Peaxi162Scf00088g00042, Peaxi162Scf00088g00077, Peaxi162Scf00088g00125, Peaxi162Scf00088g01011, Peaxi162Scf00088g01023, Peaxi162Scf00088g01327, Peaxi162Scf00088g01619, Peaxi162Scf00089g00023, Peaxi162Scf00089g00111, Peaxi162Scf00089g00122, Peaxi162Scf00089g00130, Peaxi162Scf00089g00242, Peaxi162Scf00089g00324, Peaxi162Scf00089g00329, Peaxi162Scf00089g00334, Peaxi162Scf00089g00521, Peaxi162Scf00089g00523,
Peaxi162Scf00089g00635, Peaxi162Scf00089g00839, Peaxi162Scf00089g01026, Peaxi162Scf00089g01132, Peaxi162Scf00089g01330, Peaxi162Scf00089g01333, Peaxi162Scf00089g01438, Peaxi162Scf00089g01521, Peaxi162Scf00089g01530, Peaxi162Scf00089g01810, Peaxi162Scf00089g01844, Peaxi162Scf00090t00181, Peaxi162Scf00091g00063, Peaxi162Scf00091g00515, Peaxi162Scf00091g00516, Peaxi162Scf00091g00621, Peaxi162Scf00091g01818, Peaxi162Scf00092g00064, Peaxi162Scf00092g00336, Peaxi162Scf00092g01013, Peaxi162Scf00092g01019, Peaxi162Scf00094g00116, Peaxi162Scf00094g01120, Peaxi162Scf00094g01917, Peaxi162Scf00095g00034,
Peaxi162Scf00095g00061, Peaxi162Scf00095g00411, Peaxi162Scf00095g00413, Peaxi162Scf00095g00525, Peaxi162Scf00096g00187, Peaxi162Scf00096g01526, Peaxi162Scf00096g01714, Peaxi162Scf00097g01013, Peaxi162Scf00098g01531, Peaxi162Scf00099g00127, Peaxi162Scf00100g00094, Peaxi162Scf00100g00320, Peaxi162Scf00100g00724, Peaxi162Scf00101g00052, Peaxi162Scf00101g00099, Peaxi162Scf00101g00114, Peaxi162Scf00101g01011, Peaxi162Scf00101g01522, Peaxi162Scf00102g00086, Peaxi162Scf00102g00521, Peaxi162Scf00102g00839, Peaxi162Scf00102g00927, Peaxi162Scf00102g01037, Peaxi162Scf00102g01140, Peaxi162Scf00102g01343,
Peaxi162Scf00102g01431, Peaxi162Scf00102g01512, Peaxi162Scf00102g01644, Peaxi162Scf00102g01646, Peaxi162Scf00103g00097, Peaxi162Scf00103g00144, Peaxi162Scf00103g00811, Peaxi162Scf00103g01310, Peaxi162Scf00104g00022, Peaxi162Scf00104g01210, Peaxi162Scf00104g01410, Peaxi162Scf00105g00110, Peaxi162Scf00105g00313, Peaxi162Scf00105g00616, Peaxi162Scf00105g01010, Peaxi162Scf00106g00004, Peaxi162Scf00106g00224, Peaxi162Scf00106g00620, Peaxi162Scf00106g02220, Peaxi162Scf00107g02024, Peaxi162Scf00107g02025, Peaxi162Scf00108g00034, Peaxi162Scf00108g00115, Peaxi162Scf00108g00911, Peaxi162Scf00108g01217,
Peaxi162Scf00108g01317, Peaxi162Scf00109g00118, Peaxi162Scf00109g00411, Peaxi162Scf00109g01525, Peaxi162Scf00110g00183, Peaxi162Scf00110g00197, Peaxi162Scf00110g00912, Peaxi162Scf00110t00151, Peaxi162Scf00111g00008, Peaxi162Scf00111g00222, Peaxi162Scf00111g00823, Peaxi162Scf00111g01139, Peaxi162Scf00111g01327, Peaxi162Scf00111g01468, Peaxi162Scf00111g01475, Peaxi162Scf00112g01217, Peaxi162Scf00112g01717, Peaxi162Scf00112g01719, Peaxi162Scf00113g00410, Peaxi162Scf00114g00035, Peaxi162Scf00114g00811, Peaxi162Scf00114g00812, Peaxi162Scf00115g00135, Peaxi162Scf00116g00108, Peaxi162Scf00116g00113,
Peaxi162Scf00116g00510, Peaxi162Scf00117g00005, Peaxi162Scf00117g00009, Peaxi162Scf00117g00113, Peaxi162Scf00117g00122, Peaxi162Scf00117g00415, Peaxi162Scf00117g00919, Peaxi162Scf00117g01731, Peaxi162Scf00117g01732, Peaxi162Scf00117g01735, Peaxi162Scf00118g00084, Peaxi162Scf00118g00085, Peaxi162Scf00118g01314, Peaxi162Scf00119g00015, Peaxi162Scf00119g00073, Peaxi162Scf00119g00529, Peaxi162Scf00119g00710, Peaxi162Scf00119g01015, Peaxi162Scf00119g01017, Peaxi162Scf00119g01220, Peaxi162Scf00119g01222, Peaxi162Scf00120g00213, Peaxi162Scf00120g00519, Peaxi162Scf00120g00721, Peaxi162Scf00120g01525,
Peaxi162Scf00121g00414, Peaxi162Scf00121g02441, Peaxi162Scf00122g02013, Peaxi162Scf00122g02520, Peaxi162Scf00123g01711, Peaxi162Scf00124g00615, Peaxi162Scf00124g01419, Peaxi162Scf00125g00210, Peaxi162Scf00125g01022, Peaxi162Scf00126g00115, Peaxi162Scf00126g00126, Peaxi162Scf00126g00141, Peaxi162Scf00126g00418, Peaxi162Scf00126g01316, Peaxi162Scf00126g01513, Peaxi162Scf00126g10123, Peaxi162Scf00127g00019, Peaxi162Scf00127g00131, Peaxi162Scf00127g00146, Peaxi162Scf00127g00166, Peaxi162Scf00128g00033, Peaxi162Scf00128g00052, Peaxi162Scf00128g00124, Peaxi162Scf00128g00134, Peaxi162Scf00128g00443,
Peaxi162Scf00128g00444, Peaxi162Scf00128g00449, Peaxi162Scf00128g00454, Peaxi162Scf00128g00645, Peaxi162Scf00128g00929, Peaxi162Scf00128g00930, Peaxi162Scf00128g00937, Peaxi162Scf00128g01033, Peaxi162Scf00128g01130, Peaxi162Scf00128g01137, Peaxi162Scf00128g01139, Peaxi162Scf00128g01142, Peaxi162Scf00128g01335, Peaxi162Scf00128g01411, Peaxi162Scf00128g01526, Peaxi162Scf00128g01541, Peaxi162Scf00128g01713, Peaxi162Scf00128g01742, Peaxi162Scf00128g01744, Peaxi162Scf00128g01777, Peaxi162Scf00129g00042, Peaxi162Scf00129g00533, Peaxi162Scf00129g00539, Peaxi162Scf00129g00635, Peaxi162Scf00129g00735,
Peaxi162Scf00129g00742, Peaxi162Scf00129g01043, Peaxi162Scf00129g01225, Peaxi162Scf00129g01327, Peaxi162Scf00129g01663, Peaxi162Scf00129t00122, Peaxi162Scf00130g00316, Peaxi162Scf00130g00519, Peaxi162Scf00130g00520, Peaxi162Scf00130g00726, Peaxi162Scf00130g00826, Peaxi162Scf00130g00831, Peaxi162Scf00130g01015, Peaxi162Scf00130g01210, Peaxi162Scf00131g00129, Peaxi162Scf00131g00510, Peaxi162Scf00131g01514, Peaxi162Scf00132g00062, Peaxi162Scf00132g00074, Peaxi162Scf00132g00120, Peaxi162Scf00132g00240, Peaxi162Scf00133g00091, Peaxi162Scf00133g00613, Peaxi162Scf00134g00614, Peaxi162Scf00135g00017,
Peaxi162Scf00135g00213, Peaxi162Scf00135g01413, Peaxi162Scf00136g00006, Peaxi162Scf00136g00086, Peaxi162Scf00136g01213, Peaxi162Scf00136g01810, Peaxi162Scf00136g01811, Peaxi162Scf00136g02010, Peaxi162Scf00136g02012, Peaxi162Scf00137g00124, Peaxi162Scf00137g01910, Peaxi162Scf00138g00097, Peaxi162Scf00139g00098, Peaxi162Scf00139g01321, Peaxi162Scf00140g00066, Peaxi162Scf00140g00111, Peaxi162Scf00140g00310, Peaxi162Scf00140g01119, Peaxi162Scf00140g01310, Peaxi162Scf00141g00081, Peaxi162Scf00141g01427, Peaxi162Scf00145g00061, Peaxi162Scf00145g00081, Peaxi162Scf00145g00117, Peaxi162Scf00145g00221,
Peaxi162Scf00145g01311, Peaxi162Scf00145g01313, Peaxi162Scf00146g00068, Peaxi162Scf00146g00111, Peaxi162Scf00146g00320, Peaxi162Scf00146g00517, Peaxi162Scf00146g00616, Peaxi162Scf00146g01316, Peaxi162Scf00147g00710, Peaxi162Scf00147t00181, Peaxi162Scf00148g00088, Peaxi162Scf00149g00052, Peaxi162Scf00149g00224, Peaxi162Scf00149g00721, Peaxi162Scf00150g00079, Peaxi162Scf00150g00132, Peaxi162Scf00150g00711, Peaxi162Scf00150g00913, Peaxi162Scf00151g00022, Peaxi162Scf00151g00610, Peaxi162Scf00152g00009, Peaxi162Scf00152g00010, Peaxi162Scf00152g00111, Peaxi162Scf00152g00242, Peaxi162Scf00152g00643,
Peaxi162Scf00152g00711, Peaxi162Scf00152g00723, Peaxi162Scf00152g01342, Peaxi162Scf00152g10132, Peaxi162Scf00153g00057, Peaxi162Scf00153g00815, Peaxi162Scf00153g00816, Peaxi162Scf00153g01016, Peaxi162Scf00153g01842, Peaxi162Scf00153g10115, Peaxi162Scf00154g00026, Peaxi162Scf00154g00133, Peaxi162Scf00154g00223, Peaxi162Scf00154g00517, Peaxi162Scf00154g00814, Peaxi162Scf00156g00062, Peaxi162Scf00156g00311, Peaxi162Scf00156g00619, Peaxi162Scf00156g00620, Peaxi162Scf00156g01114, Peaxi162Scf00157g00039, Peaxi162Scf00157g00213, Peaxi162Scf00158g00103, Peaxi162Scf00159g00034, Peaxi162Scf00159g00078,
Peaxi162Scf00159g00820, Peaxi162Scf00159g00824, Peaxi162Scf00160g00069, Peaxi162Scf00160g00418, Peaxi162Scf00160g00521, Peaxi162Scf00160g00627, Peaxi162Scf00160g00628, Peaxi162Scf00160g00719, Peaxi162Scf00160g01112, Peaxi162Scf00160g01521, Peaxi162Scf00160g01617, Peaxi162Scf00160g01745, Peaxi162Scf00160g01764, Peaxi162Scf00161g00018, Peaxi162Scf00161g01216, Peaxi162Scf00163g00009, Peaxi162Scf00163g00178, Peaxi162Scf00164g00010, Peaxi162Scf00164g00116, Peaxi162Scf00164g00414, Peaxi162Scf00164g01525, Peaxi162Scf00165g00085, Peaxi162Scf00165g00142, Peaxi162Scf00165g01015, Peaxi162Scf00165g01519,
Peaxi162Scf00165g01815, Peaxi162Scf00166g00344, Peaxi162Scf00166g00530, Peaxi162Scf00166g00626, Peaxi162Scf00166g00641, Peaxi162Scf00166g00643, Peaxi162Scf00166g00727, Peaxi162Scf00166g00825, Peaxi162Scf00166g01052, Peaxi162Scf00167g01121, Peaxi162Scf00167g01124, Peaxi162Scf00167g01217, Peaxi162Scf00168g00079, Peaxi162Scf00169g00012, Peaxi162Scf00169g00316, Peaxi162Scf00169g01812, Peaxi162Scf00170g00413, Peaxi162Scf00170g00819, Peaxi162Scf00170g00822, Peaxi162Scf00170g01111, Peaxi162Scf00170g01112, Peaxi162Scf00171g00044, Peaxi162Scf00171g00094, Peaxi162Scf00171g00113, Peaxi162Scf00171g00115,
Peaxi162Scf00171g00233, Peaxi162Scf00171g00243, Peaxi162Scf00171g00427, Peaxi162Scf00171g00618, Peaxi162Scf00171g00619, Peaxi162Scf00173g00068, Peaxi162Scf00173g00323, Peaxi162Scf00173g00520, Peaxi162Scf00173g00611, Peaxi162Scf00174g00056, Peaxi162Scf00174g00073, Peaxi162Scf00174g01119, Peaxi162Scf00174g01410, Peaxi162Scf00174g01623, Peaxi162Scf00175g00016, Peaxi162Scf00175g00036, Peaxi162Scf00175g00125, Peaxi162Scf00175g00320, Peaxi162Scf00175g00329, Peaxi162Scf00175g00423, Peaxi162Scf00175g00431, Peaxi162Scf00176g01010, Peaxi162Scf00176g01638, Peaxi162Scf00177g00065, Peaxi162Scf00177g00124,
Peaxi162Scf00177g00218, Peaxi162Scf00177g00512, Peaxi162Scf00177g00618, Peaxi162Scf00178g00067, Peaxi162Scf00178g00613, Peaxi162Scf00178g00615, Peaxi162Scf00179g00311, Peaxi162Scf00179g00536, Peaxi162Scf00180g00011, Peaxi162Scf00180g00029, Peaxi162Scf00180g00127, Peaxi162Scf00180g00216, Peaxi162Scf00181g00124, Peaxi162Scf00181t00071, Peaxi162Scf00182g00009, Peaxi162Scf00182g00119, Peaxi162Scf00183g00711, Peaxi162Scf00183g00717, Peaxi162Scf00184g00013, Peaxi162Scf00185g00816, Peaxi162Scf00186g01312, Peaxi162Scf00187g00613, Peaxi162Scf00187t00111, Peaxi162Scf00188g00063, Peaxi162Scf00188g00071,
Peaxi162Scf00188g00134, Peaxi162Scf00189g00510, Peaxi162Scf00189g00514, Peaxi162Scf00189g00522, Peaxi162Scf00189g00814, Peaxi162Scf00189g00920, Peaxi162Scf00190g00514, Peaxi162Scf00191g00093, Peaxi162Scf00191g00113, Peaxi162Scf00191g01020, Peaxi162Scf00191g01212, Peaxi162Scf00191g01322, Peaxi162Scf00192g00216, Peaxi162Scf00192g00217, Peaxi162Scf00192g00720, Peaxi162Scf00192g00923, Peaxi162Scf00192g01018, Peaxi162Scf00192g01612, Peaxi162Scf00193g00721, Peaxi162Scf00193g00730, Peaxi162Scf00194g00072, Peaxi162Scf00194g00220, Peaxi162Scf00194g00519, Peaxi162Scf00194g00630, Peaxi162Scf00194g00934,
Peaxi162Scf00195g00099, Peaxi162Scf00195g00910, Peaxi162Scf00195g01214, Peaxi162Scf00195g01222, Peaxi162Scf00196g00120, Peaxi162Scf00196g00612, Peaxi162Scf00197g00034, Peaxi162Scf00197g00046, Peaxi162Scf00197g00047, Peaxi162Scf00197g00052, Peaxi162Scf00197t00001, Peaxi162Scf00198g00015, Peaxi162Scf00198g00124, Peaxi162Scf00198g00136, Peaxi162Scf00198g00217, Peaxi162Scf00198g00411, Peaxi162Scf00199g00923, Peaxi162Scf00201g00082, Peaxi162Scf00201g00422, Peaxi162Scf00201g10021, Peaxi162Scf00202g00012, Peaxi162Scf00202g00089, Peaxi162Scf00203g00052, Peaxi162Scf00203g00110, Peaxi162Scf00203g00126,
Peaxi162Scf00204g00106, Peaxi162Scf00205g00010, Peaxi162Scf00205g00023, Peaxi162Scf00205g00039, Peaxi162Scf00205g00072, Peaxi162Scf00205g00817, Peaxi162Scf00205g00924, Peaxi162Scf00205g00928, Peaxi162Scf00205g01217, Peaxi162Scf00206g00063, Peaxi162Scf00207g00103, Peaxi162Scf00207g00143, Peaxi162Scf00207g00526, Peaxi162Scf00207g00640, Peaxi162Scf00207g00743, Peaxi162Scf00207g00840, Peaxi162Scf00207g00942, Peaxi162Scf00207g01050, Peaxi162Scf00207g01134, Peaxi162Scf00207g01213, Peaxi162Scf00207g01238, Peaxi162Scf00207g01364, Peaxi162Scf00207g01546, Peaxi162Scf00207g01547, Peaxi162Scf00208g00014,
Peaxi162Scf00208g00185, Peaxi162Scf00208t00031, Peaxi162Scf00209g00021, Peaxi162Scf00209g00055, Peaxi162Scf00209g00130, Peaxi162Scf00209g00516, Peaxi162Scf00209g00714, Peaxi162Scf00209g00845, Peaxi162Scf00209g00943, Peaxi162Scf00209g00948, Peaxi162Scf00210g00079, Peaxi162Scf00210g00093, Peaxi162Scf00211g00111, Peaxi162Scf00211g00128, Peaxi162Scf00211g00232, Peaxi162Scf00211g00236, Peaxi162Scf00211g00315, Peaxi162Scf00213g00113, Peaxi162Scf00213g00118, Peaxi162Scf00213g01016, Peaxi162Scf00213g01416, Peaxi162Scf00214g01313, Peaxi162Scf00215g00313, Peaxi162Scf00217g00025, Peaxi162Scf00218g00002,
Peaxi162Scf00218g00013, Peaxi162Scf00218g00166, Peaxi162Scf00218g00178, Peaxi162Scf00218g02111, Peaxi162Scf00219g00003, Peaxi162Scf00219g00512, Peaxi162Scf00220g00110, Peaxi162Scf00220g00211, Peaxi162Scf00222g00016, Peaxi162Scf00222g00246, Peaxi162Scf00222g00316, Peaxi162Scf00222g00714, Peaxi162Scf00224g00034, Peaxi162Scf00224g00216, Peaxi162Scf00224g00218, Peaxi162Scf00224g00513, Peaxi162Scf00224g10116, Peaxi162Scf00225g00057, Peaxi162Scf00225g00127, Peaxi162Scf00225g00129, Peaxi162Scf00225g00143, Peaxi162Scf00226g00002, Peaxi162Scf00226g00013, Peaxi162Scf00226g00097, Peaxi162Scf00226g00318,
Peaxi162Scf00226g00416, Peaxi162Scf00226g00714, Peaxi162Scf00226g00925, Peaxi162Scf00227g00312, Peaxi162Scf00227g00720, Peaxi162Scf00227g00915, Peaxi162Scf00228g00059, Peaxi162Scf00228g00113, Peaxi162Scf00228g00333, Peaxi162Scf00228g00514, Peaxi162Scf00228g00738, Peaxi162Scf00228g00912, Peaxi162Scf00230g00143, Peaxi162Scf00230g01011, Peaxi162Scf00231g00021, Peaxi162Scf00231g00029, Peaxi162Scf00231g00251, Peaxi162Scf00231g01017, Peaxi162Scf00231g01116, Peaxi162Scf00232g00041, Peaxi162Scf00232g00525, Peaxi162Scf00232g01121, Peaxi162Scf00234g00074, Peaxi162Scf00234g00910, Peaxi162Scf00235g00010,
Peaxi162Scf00235g00064, Peaxi162Scf00235g00321, Peaxi162Scf00235g00418, Peaxi162Scf00235g00421, Peaxi162Scf00237g00061, Peaxi162Scf00237g00101, Peaxi162Scf00237g01412, Peaxi162Scf00237g01814, Peaxi162Scf00237g02220, Peaxi162Scf00238g00119, Peaxi162Scf00238g00131, Peaxi162Scf00238g00213, Peaxi162Scf00238g00217, Peaxi162Scf00238g01417, Peaxi162Scf00238t00021, Peaxi162Scf00240g01429, Peaxi162Scf00241g00034, Peaxi162Scf00241g00054, Peaxi162Scf00241g00059, Peaxi162Scf00241g00220, Peaxi162Scf00242g00091, Peaxi162Scf00243g00151, Peaxi162Scf00245g00710, Peaxi162Scf00246g01115, Peaxi162Scf00246g01118,
Peaxi162Scf00246g01120, Peaxi162Scf00247g00005, Peaxi162Scf00248g00212, Peaxi162Scf00249g00062, Peaxi162Scf00249g00068, Peaxi162Scf00249g00712, Peaxi162Scf00251g01217, Peaxi162Scf00252g00221, Peaxi162Scf00253g00142, Peaxi162Scf00253g00512, Peaxi162Scf00253g00825, Peaxi162Scf00253g01319, Peaxi162Scf00253g01410, Peaxi162Scf00254g00041, Peaxi162Scf00254g00215, Peaxi162Scf00254g00421, Peaxi162Scf00254g00512, Peaxi162Scf00254g00518, Peaxi162Scf00254g00617, Peaxi162Scf00256g00815, Peaxi162Scf00256g00914, Peaxi162Scf00257g00037, Peaxi162Scf00257g00078, Peaxi162Scf00257g00104, Peaxi162Scf00257g00153,
Peaxi162Scf00258g00123, Peaxi162Scf00258g00313, Peaxi162Scf00259g00009, Peaxi162Scf00259g00104, Peaxi162Scf00259g00126, Peaxi162Scf00259g00213, Peaxi162Scf00259g00710, Peaxi162Scf00259t00061, Peaxi162Scf00261g00047, Peaxi162Scf00262g00012, Peaxi162Scf00262g00025, Peaxi162Scf00262g00119, Peaxi162Scf00262g00611, Peaxi162Scf00263g00036, Peaxi162Scf00263g00122, Peaxi162Scf00263g00168, Peaxi162Scf00263g00228, Peaxi162Scf00263g00229, Peaxi162Scf00263g00417, Peaxi162Scf00263g00927, Peaxi162Scf00263g01019, Peaxi162Scf00264g00010, Peaxi162Scf00264g00089, Peaxi162Scf00264g00838, Peaxi162Scf00265g00714,
Peaxi162Scf00266g00081, Peaxi162Scf00268g00079, Peaxi162Scf00268g01017, Peaxi162Scf00268g01216, Peaxi162Scf00268g01418, Peaxi162Scf00268g01426, Peaxi162Scf00268g01431, Peaxi162Scf00269g00079, Peaxi162Scf00270g00061, Peaxi162Scf00270g00071, Peaxi162Scf00270g00417, Peaxi162Scf00270g00422, Peaxi162Scf00270g00824, Peaxi162Scf00270g00828, Peaxi162Scf00270g01115, Peaxi162Scf00271g00048, Peaxi162Scf00271g00614, Peaxi162Scf00271g00723, Peaxi162Scf00271g00833, Peaxi162Scf00272g00002, Peaxi162Scf00272g00224, Peaxi162Scf00272g00827, Peaxi162Scf00274g00023, Peaxi162Scf00274g00311, Peaxi162Scf00274g00351,
Peaxi162Scf00274g00746, Peaxi162Scf00274g00749, Peaxi162Scf00275g00008, Peaxi162Scf00275g00215, Peaxi162Scf00276g01016, Peaxi162Scf00281g00079, Peaxi162Scf00281g00215, Peaxi162Scf00281g00313, Peaxi162Scf00282g00062, Peaxi162Scf00282g00133, Peaxi162Scf00282g00137, Peaxi162Scf00282g00211, Peaxi162Scf00282g00338, Peaxi162Scf00284g00082, Peaxi162Scf00284g00125, Peaxi162Scf00284g00214, Peaxi162Scf00284g00228, Peaxi162Scf00284g00418, Peaxi162Scf00284g00619, Peaxi162Scf00284g00818, Peaxi162Scf00284g01051, Peaxi162Scf00285g00226, Peaxi162Scf00285g00444, Peaxi162Scf00285g00820, Peaxi162Scf00286g00235
